Threonine biosynthesis in Aliiglaciecola LCG003

Genome GCF_030316135.1 (Gammaproteobacteria); 3 of 3 orthologous groups present.

- ThrB, Homoserine kinase (COG0083; EC 2.7.1.39): QR722_RS15225 (WP_286283780.1, 315 aa)
  L-homoserine + ATP = O-phospho-L-homoserine + ADP + H(+)
- SrkA, Homoserine kinase (COG2334; EC 2.7.1.39): QR722_RS15840 (WP_286283904.1, 327 aa)
  L-homoserine + ATP = O-phospho-L-homoserine + ADP + H(+)
- ThrC, Threonine synthase (COG0498; EC 4.2.3.1): QR722_RS15220 (WP_286283779.1, 428 aa)
  O-phospho-L-homoserine + H2O = L-threonine + phosphate
